MapMan bin: Chromatin organisation > nucleosome remodeling > SWI/SNF chromatin remodeling complexes > BAF-type modules > component BRD
Species: Aegilops tauschii
Database: MapMan bin assignment (PLAZA 5.0)
Identifier: 12.4.1.2.2
Parent bin: Chromatin organisation > nucleosome remodeling > SWI/SNF chromatin remodeling complexes > BAF-type modules

Genes assigned to this bin (3):
- AET2Gv20479100
- AET4Gv20770400
- AET5Gv20809000
